Regulon: Bostr.8819s0047 targets
Species: Boechera stricta
Database: PlantRegMap
Method: promoter motif matches that lie in conserved elements or pass the FunTFBS conservation filter

Targets with a functional binding site (FunTFBS) (305):
Bostr.13129s0187, Bostr.19424s0321, Bostr.19046s0044, Bostr.1460s0061, Bostr.7128s0573, Bostr.10040s0208, Bostr.6864s0065, Bostr.9638s0043, Bostr.26675s0379, Bostr.2392s0036, Bostr.2902s0328, Bostr.22252s0021, Bostr.7867s1250, Bostr.10689s0052, Bostr.7867s0793, Bostr.23794s0537, Bostr.12659s0086, Bostr.15697s0076, Bostr.10273s0435, Bostr.23794s0179, Bostr.7128s0289, Bostr.26833s0143, Bostr.19424s0765, Bostr.12659s0092, Bostr.2902s0293,
Bostr.7867s1193, Bostr.18351s0286, Bostr.19424s0421, Bostr.7128s0147, Bostr.26675s0180, Bostr.23794s0433, Bostr.25219s0227, Bostr.23794s0529, Bostr.29827s0295, Bostr.13671s0100, Bostr.13129s0507, Bostr.0597s0145, Bostr.30275s0058, Bostr.30275s0110, Bostr.19424s1128, Bostr.10273s0013, Bostr.16335s0070, Bostr.3148s0026, Bostr.20129s0177, Bostr.11793s0020, Bostr.19424s0791, Bostr.20903s0104, Bostr.7867s1574, Bostr.26833s0719, Bostr.13129s0030,
Bostr.20129s0401, Bostr.2902s0059, Bostr.7867s0684, Bostr.2902s0262, Bostr.5022s0081, Bostr.7867s1607, Bostr.20903s0197, Bostr.27895s0076, Bostr.0568s0275, Bostr.25219s0148, Bostr.15697s0174, Bostr.7867s1419, Bostr.15697s0432, Bostr.10273s0382, Bostr.15697s0175, Bostr.23794s0731, Bostr.18473s0224, Bostr.19424s0884, Bostr.19424s0950, Bostr.0568s0099, Bostr.23794s0273, Bostr.25993s0306, Bostr.22252s0360, Bostr.20903s0053, Bostr.28625s0124,
Bostr.0556s0599, Bostr.10273s0281, Bostr.26833s0924, Bostr.25993s0083, Bostr.13129s0073, Bostr.26833s0464, Bostr.26833s0757, Bostr.19427s0007, Bostr.25219s0149, Bostr.26833s0475, Bostr.10273s0358, Bostr.3288s0130, Bostr.3640s0007, Bostr.2618s0066, Bostr.21132s0015, Bostr.3148s0149, Bostr.27991s0217, Bostr.7867s1201, Bostr.10273s0436, Bostr.15697s0308, Bostr.3288s0165, Bostr.20903s0110, Bostr.13129s0472, Bostr.13129s0117, Bostr.0597s0061,
Bostr.30275s0124, Bostr.7128s0146, Bostr.19424s1029, Bostr.6864s0060, Bostr.7867s0369, Bostr.10273s0149, Bostr.20129s0289, Bostr.30275s0223, Bostr.20129s0336, Bostr.13158s0070, Bostr.1460s0199, Bostr.7867s1236, Bostr.13175s0028, Bostr.7903s0143, Bostr.7128s0388, Bostr.25542s0170, Bostr.20505s0059, Bostr.25993s0087, Bostr.23794s0197, Bostr.13129s0086, Bostr.7903s0065, Bostr.9600s0043, Bostr.20903s0196, Bostr.7867s0794, Bostr.26527s0293,
Bostr.20903s0040, Bostr.23794s0469, Bostr.10040s0315, Bostr.3359s0072, Bostr.25542s0175, Bostr.13129s0163, Bostr.5763s0020, Bostr.27991s0075, Bostr.13158s0032, Bostr.24513s0114, Bostr.30275s0215, Bostr.15697s0363, Bostr.19424s1119, Bostr.13671s0223, Bostr.22252s0190, Bostr.2902s0374, Bostr.7903s0144, Bostr.11568s0024, Bostr.13158s0324, Bostr.5763s0019, Bostr.26833s0476, Bostr.2570s0057, Bostr.7867s0575, Bostr.6864s0066, Bostr.28243s0004,
Bostr.22252s0357, Bostr.26959s0343, Bostr.10273s0325, Bostr.18351s0293, Bostr.26527s0280, Bostr.25993s0553, Bostr.26527s0390, Bostr.26527s0141, Bostr.0124s0082, Bostr.7305s0021, Bostr.30275s0085, Bostr.26833s0144, Bostr.26675s0371, Bostr.3640s0090, Bostr.7128s0451, Bostr.11793s0021, Bostr.7867s1202, Bostr.26833s0907, Bostr.25219s0435, Bostr.30275s0101, Bostr.26833s0839, Bostr.2128s0166, Bostr.19424s0420, Bostr.30275s0062, Bostr.13129s0154,
Bostr.7128s0526, Bostr.23794s0207, Bostr.5325s0046, Bostr.7903s0035, Bostr.10199s0026, Bostr.2902s0044, Bostr.7128s0552, Bostr.19424s1121, Bostr.8169s0004, Bostr.0568s0429, Bostr.19046s0043, Bostr.10273s0285, Bostr.6864s0205, Bostr.29827s0050, Bostr.25219s0303, Bostr.19424s0866, Bostr.19424s1037, Bostr.3288s0141, Bostr.15697s0364, Bostr.15697s0096, Bostr.19424s1124, Bostr.23794s0641, Bostr.10273s0284, Bostr.12659s0180, Bostr.23794s0500,
Bostr.5022s0136, Bostr.30275s0207, Bostr.3640s0008, Bostr.13129s0162, Bostr.14419s0030, Bostr.23794s0653, Bostr.22252s0038, Bostr.23794s0206, Bostr.10064s0057, Bostr.25219s0116, Bostr.7128s0231, Bostr.30275s0061, Bostr.26527s0030, Bostr.26959s0177, Bostr.0556s0785, Bostr.15654s0041, Bostr.7128s0145, Bostr.20129s0461, Bostr.25993s0529, Bostr.25993s0519, Bostr.7867s0942, Bostr.26527s0014, Bostr.20129s0178, Bostr.2128s0142, Bostr.19424s1109,
Bostr.7903s0167, Bostr.29827s0263, Bostr.7365s0067, Bostr.30275s0236, Bostr.30275s0152, Bostr.19424s0912, Bostr.7867s0976, Bostr.7867s0975, Bostr.6864s0174, Bostr.25993s0088, Bostr.9345s0055, Bostr.13158s0008, Bostr.20903s0038, Bostr.12659s0323, Bostr.5325s0068, Bostr.25993s0115, Bostr.10273s0420, Bostr.2392s0035, Bostr.5763s0034, Bostr.19424s1067, Bostr.7867s0669, Bostr.19424s0845, Bostr.27991s0218, Bostr.25993s0238, Bostr.25463s0114,
Bostr.2128s0124, Bostr.0568s0386, Bostr.29223s0139, Bostr.0597s0148, Bostr.13158s0156, Bostr.7200s0059, Bostr.7867s1529, Bostr.23794s0238, Bostr.12659s0207, Bostr.3148s0219, Bostr.15697s0454, Bostr.12659s0087, Bostr.15697s0157, Bostr.7867s1307, Bostr.29827s0212, Bostr.15697s0455, Bostr.13158s0073, Bostr.9345s0045, Bostr.23794s0156, Bostr.23794s0326, Bostr.7867s0368, Bostr.0697s0110, Bostr.11793s0049, Bostr.10273s0015, Bostr.2902s0341,
Bostr.2983s0038, Bostr.9345s0044, Bostr.30275s0214, Bostr.1460s0138, Bostr.26833s0385, Bostr.26833s0030, Bostr.26527s0082, Bostr.2983s0019, Bostr.2128s0123, Bostr.2128s0161, Bostr.26833s0560, Bostr.10058s0036, Bostr.0568s0166, Bostr.19424s0534, Bostr.13671s0234, Bostr.18473s0073, Bostr.19046s0102, Bostr.28625s0051, Bostr.7867s0226, Bostr.25993s0101, Bostr.29223s0122, Bostr.15774s0346, Bostr.1460s0013, Bostr.13671s0442, Bostr.18473s0099,
Bostr.7867s0708, Bostr.15697s0085, Bostr.7867s0953, Bostr.0568s0387, Bostr.4824s0040

Targets with a motif in a conserved element (298):
Bostr.0124s0013, Bostr.0124s0014, Bostr.0124s0028, Bostr.0124s0057, Bostr.0124s0058, Bostr.0124s0077, Bostr.0124s0113, Bostr.0556s0123, Bostr.0556s0209, Bostr.0556s0248, Bostr.0556s0433, Bostr.0556s0457, Bostr.0556s0622, Bostr.0568s0068, Bostr.0568s0136, Bostr.0568s0192, Bostr.0568s0278, Bostr.0568s0568, Bostr.0597s0001, Bostr.0597s0100, Bostr.0597s0155, Bostr.0697s0057, Bostr.0697s0126, Bostr.0697s0138, Bostr.10064s0048,
Bostr.10199s0089, Bostr.10199s0139, Bostr.10273s0053, Bostr.10273s0054, Bostr.10273s0131, Bostr.10273s0165, Bostr.10273s0191, Bostr.10273s0215, Bostr.10273s0252, Bostr.10273s0296, Bostr.10273s0359, Bostr.10273s0428, Bostr.11793s0083, Bostr.12302s0092, Bostr.12302s0121, Bostr.12302s0137, Bostr.12645s0039, Bostr.12659s0042, Bostr.12659s0112, Bostr.12659s0165, Bostr.12659s0283, Bostr.13129s0104, Bostr.13129s0234, Bostr.13129s0235, Bostr.13129s0239,
Bostr.13129s0268, Bostr.13129s0480, Bostr.13158s0068, Bostr.13158s0090, Bostr.13158s0191, Bostr.13158s0215, Bostr.13158s0216, Bostr.13158s0219, Bostr.13158s0229, Bostr.13404s0060, Bostr.13404s0061, Bostr.13671s0054, Bostr.13671s0058, Bostr.13671s0071, Bostr.13671s0078, Bostr.13671s0158, Bostr.13671s0262, Bostr.13671s0294, Bostr.13671s0420, Bostr.13671s0421, Bostr.14419s0012, Bostr.14547s0011, Bostr.14547s0012, Bostr.14547s0013, Bostr.1460s0072,
Bostr.1460s0153, Bostr.1460s0171, Bostr.1460s0176, Bostr.15654s0001, Bostr.15654s0021, Bostr.15654s0022, Bostr.15697s0011, Bostr.15697s0026, Bostr.15697s0047, Bostr.15697s0048, Bostr.15697s0069, Bostr.15697s0117, Bostr.15697s0162, Bostr.15774s0038, Bostr.15774s0271, Bostr.16335s0043, Bostr.16335s0063, Bostr.18351s0027, Bostr.18351s0195, Bostr.18351s0196, Bostr.18351s0255, Bostr.18351s0400, Bostr.18473s0022, Bostr.18473s0146, Bostr.18473s0180,
Bostr.18473s0259, Bostr.18473s0280, Bostr.18473s0304, Bostr.18473s0305, Bostr.18473s0345, Bostr.18473s0373, Bostr.19046s0099, Bostr.19046s0101, Bostr.19046s0106, Bostr.19424s0123, Bostr.19424s0183, Bostr.19424s0405, Bostr.19424s0550, Bostr.19424s0551, Bostr.19424s0579, Bostr.19424s0624, Bostr.19424s0723, Bostr.19424s0832, Bostr.19424s1127, Bostr.20055s0075, Bostr.20055s0076, Bostr.20129s0011, Bostr.20129s0059, Bostr.20129s0060, Bostr.20129s0145,
Bostr.20129s0154, Bostr.20129s0180, Bostr.20129s0201, Bostr.2021s0029, Bostr.2021s0074, Bostr.2021s0118, Bostr.20505s0056, Bostr.20505s0098, Bostr.20505s0187, Bostr.20903s0020, Bostr.20903s0057, Bostr.20903s0134, Bostr.20903s0173, Bostr.20903s0174, Bostr.20968s0003, Bostr.2128s0126, Bostr.2128s0133, Bostr.2128s0141, Bostr.2128s0172, Bostr.22157s0019, Bostr.22252s0022, Bostr.22252s0037, Bostr.22252s0090, Bostr.22252s0128, Bostr.22252s0167,
Bostr.22252s0207, Bostr.22252s0219, Bostr.22252s0350, Bostr.23794s0210, Bostr.23794s0269, Bostr.23794s0270, Bostr.23794s0363, Bostr.23794s0417, Bostr.23794s0613, Bostr.23794s0803, Bostr.2392s0064, Bostr.23997s0013, Bostr.24340s0013, Bostr.24399s0008, Bostr.24513s0200, Bostr.25219s0029, Bostr.25219s0346, Bostr.25219s0518, Bostr.25463s0108, Bostr.25463s0145, Bostr.25463s0233, Bostr.25542s0092, Bostr.25570s0021, Bostr.2570s0113, Bostr.2570s0185,
Bostr.2570s0206, Bostr.2570s0260, Bostr.25993s0011, Bostr.25993s0297, Bostr.25993s0461, Bostr.25993s0503, Bostr.25993s0508, Bostr.2618s0009, Bostr.2618s0015, Bostr.2618s0016, Bostr.2618s0044, Bostr.26527s0085, Bostr.26527s0086, Bostr.26527s0164, Bostr.26527s0179, Bostr.26527s0371, Bostr.26527s0424, Bostr.26527s0426, Bostr.26527s0463, Bostr.26675s0074, Bostr.26675s0190, Bostr.26675s0195, Bostr.26675s0288, Bostr.26675s0368, Bostr.26675s0446,
Bostr.26833s0052, Bostr.26833s0053, Bostr.26833s0307, Bostr.26833s0434, Bostr.26833s0489, Bostr.26833s0636, Bostr.26959s0052, Bostr.26959s0170, Bostr.26959s0232, Bostr.26959s0429, Bostr.27895s0144, Bostr.27991s0040, Bostr.27991s0102, Bostr.27991s0199, Bostr.28625s0076, Bostr.28625s0245, Bostr.2902s0295, Bostr.2902s0314, Bostr.2902s0321, Bostr.2902s0383, Bostr.29223s0126, Bostr.29827s0086, Bostr.29827s0163, Bostr.30275s0123, Bostr.30275s0269,
Bostr.30275s0357, Bostr.30275s0408, Bostr.3148s0179, Bostr.3359s0016, Bostr.3359s0059, Bostr.3359s0144, Bostr.3359s0151, Bostr.3359s0154, Bostr.3359s0175, Bostr.3640s0012, Bostr.3640s0168, Bostr.3640s0176, Bostr.4824s0051, Bostr.5022s0001, Bostr.5022s0034, Bostr.5325s0086, Bostr.5325s0094, Bostr.6192s0013, Bostr.6251s0052, Bostr.6251s0066, Bostr.6251s0102, Bostr.6251s0113, Bostr.6758s0005, Bostr.6758s0029, Bostr.6758s0034,
Bostr.6758s0037, Bostr.6758s0038, Bostr.6864s0021, Bostr.6864s0022, Bostr.6864s0023, Bostr.6864s0073, Bostr.6864s0097, Bostr.6864s0146, Bostr.6864s0236, Bostr.6864s0258, Bostr.6864s0260, Bostr.6864s0261, Bostr.7128s0136, Bostr.7128s0189, Bostr.7128s0249, Bostr.7128s0277, Bostr.7128s0278, Bostr.7128s0519, Bostr.7128s0520, Bostr.7128s0660, Bostr.7128s0677, Bostr.7305s0028, Bostr.7365s0005, Bostr.7365s0006, Bostr.7365s0064,
Bostr.7867s0083, Bostr.7867s0084, Bostr.7867s0140, Bostr.7867s0152, Bostr.7867s0205, Bostr.7867s0299, Bostr.7867s0335, Bostr.7867s0398, Bostr.7867s0459, Bostr.7867s0473, Bostr.7867s0859, Bostr.7867s1112, Bostr.7867s1144, Bostr.7867s1159, Bostr.7867s1200, Bostr.7867s1251, Bostr.7867s1468, Bostr.7867s1469, Bostr.7867s1535, Bostr.7867s1578, Bostr.7903s0015, Bostr.9345s0033, Bostr.9638s0085
